Organism: Davidia involucrata
Source: MapMan bin assignment (PLAZA 5.0)

Scaffold protein (2):
Dinv09618, Dinv21215

Scaffold protein (3):
Dinv11852 Dinv09596 Dinv02032

Factor (2):
Dinv19134, Dinv34588

Factor (2):
Dinv39078, Dinv37763

Chaperone (2):
Dinv36976, Dinv08969

Chaperone (2):
Dinv11885, Dinv25069

MapMan bin: Coenzyme metabolism > iron-sulfur cluster assembly machinery > mitochondrial ISC system > transfer phase
Identifier: 7.11.2.2
Parent bin: Coenzyme metabolism > iron-sulfur cluster assembly machinery > mitochondrial ISC system
Child terms with annotated genes: Coenzyme metabolism > iron-sulfur cluster assembly machinery > mitochondrial ISC system > transfer phase > scaffold protein (ISC-A) (2); Coenzyme metabolism > iron-sulfur cluster assembly machinery > mitochondrial ISC system > transfer phase > scaffold protein (NFU4/5) (3); Coenzyme metabolism > iron-sulfur cluster assembly machinery > mitochondrial ISC system > transfer phase > assembly factor (INDL) (2); Coenzyme metabolism > iron-sulfur cluster assembly machinery > mitochondrial ISC system > transfer phase > assembly factor (IBA57) (2); Coenzyme metabolism > iron-sulfur cluster assembly machinery > mitochondrial ISC system > transfer phase > chaperone (HSCA) (2); Coenzyme metabolism > iron-sulfur cluster assembly machinery > mitochondrial ISC system > transfer phase > chaperone (HSCB) (2)
